A KEGG organism pathway
Organism: Methanosalsum zhilinae (Prokaryotes > Archaea > Methanobacteriota > Methanosalsum)
The steps and any description are KEGG's general ones. This genome's genes are matched to them by orthology.

Reactions
- L-Selenocysteine => L-Alanine + Hydrogen selenide. L-Selenocysteine + Reduced acceptor <=> Hydrogen selenide + L-Alanine + Acceptor (R03599, EC 4.4.1.16). Catalysed by cysteine desulfurase / selenocysteine lyase: Mzhil_1066, Mzhil_1514.
- Selenohomocysteine => L-Selenomethionine. Selenohomocysteine + 5-Methyltetrahydropteroyltri-L-glutamate <=> L-Selenomethionine + Tetrahydropteroyltri-L-glutamate (R09365, EC 2.1.1.14). Catalysed by 5-methyltetrahydropteroyltriglutamate--homocysteine methyltransferase: Mzhil_0012.
- L-Selenomethionine => Selenomethionyl-tRNA(Met). ATP + L-Selenomethionine + tRNA(Met) <=> AMP + Diphosphate + Selenomethionyl-tRNA(Met) (R04773, EC 6.1.1.10). Catalysed by methionyl-tRNA synthetase: Mzhil_1868.
- Selenite => Hydrogen selenide. Hydrogen selenide + 3 NADP+ + 3 H2O <=> Selenite + 3 NADPH + 5 H+ (R03596, EC 1.8.1.9). Catalysed by thioredoxin reductase (NADPH): Mzhil_0710.
- Methylselenic acid => Methaneselenol. 2 NADPH + 2 H+ + Methylselenic acid <=> 2 NADP+ + 2 H2O + Methaneselenol (R09372, EC 1.8.1.9). Catalysed by thioredoxin reductase (NADPH): Mzhil_0710.

Name of this pathway: Selenocompound metabolism - Methanosalsum zhilinae
KEGG pathway mzh00450
Class: Metabolism > Metabolism of other amino acids
